Nucleotide excision repair - Candidatus Sulfurimonas baltica
KEGG pathway sbal03420
Organism: Candidatus Sulfurimonas baltica (Prokaryotes > Bacteria > Campylobacterota > Sulfurimonas)
Projected from a reference pathway through KEGG orthologs, so not all of it need apply to this organism.
Class: Genetic Information Processing > Replication and repair

## Genes
* HUE88_02355: DEAD/DEAH box helicase [K03723; EC 5.6.2.4]
* uvrA (HUE88_05400): excinuclease ABC subunit UvrA [K03701]
* uvrB (HUE88_01870): excinuclease ABC subunit UvrB [K03702]
* uvrC (HUE88_10965): excinuclease ABC subunit UvrC [K03703]
* HUE88_03415: ATP-dependent helicase [K03657; EC 5.6.2.4]
* HUE88_08680: ATP-dependent helicase [K03657; EC 5.6.2.4]
* HUE88_10855: UvrD-helicase domain-containing protein [K03657; EC 5.6.2.4]
* ligA (HUE88_03945): NAD-dependent DNA ligase LigA [K01972; EC 6.5.1.2]
